Thymidylate biosynthesis in Epidermidibacterium keratini EPI-7

Genome GCF_009834025.1 (Actinomycetota); 5 of 7 orthologous groups present.

- Dcd, dCTP deaminase (COG0717; EC 3.5.4.13): EK0264_RS11765 (WP_159545831.1, 193 aa)
  dCTP + H2O + H(+) = dUTP + NH4(+)
- Dut, dUTP pyrophosphatase (dUTPase) (COG0756; EC 3.6.1.23): EK0264_RS17880 (WP_225983965.1, 158 aa)
  dUTP + H2O = dUMP + diphosphate + H(+)
- ThyA, Thymidylate synthase (COG0207; EC 2.1.1.45): EK0264_RS17455 (WP_159547011.1, 267 aa)
  dUMP + (6R)-5,10-methylene-5,6,7,8-tetrahydrofolate = 7,8-dihydrofolate + dTMP
- ThyX, Thymidylate synthase, FAD-dependent (COG1351; EC 2.1.1.148): EK0264_RS17570 (WP_225983958.1, 258 aa)
  dUMP + (6R)-5,10-methylene-5,6,7,8-tetrahydrofolate + NADPH + H(+) = dTMP + (6S)-5,6,7,8-tetrahydrofolate + NADP(+)
- Tmk, Thymidylate kinase (COG0125; EC 2.7.4.9): EK0264_RS12040 (WP_159545927.1, 687 aa), EK0264_RS12045 (WP_225983814.1, 205 aa)
  dTMP + ATP = dTDP + ADP
Not found in this genome: NrdD (COG1328), Dut2 (COG4508)
